# Glycerophospholipid metabolism - Pseudoxanthomonas sp. SE1
KEGG pathway psse00564
Organism: Pseudoxanthomonas sp. SE1 (Prokaryotes > Bacteria > other Gammaproteobacteria > Pseudoxanthomonas)
The steps and any description are KEGG's general ones. This genome's genes are matched to them by orthology.
Only part of this genome's gene assignments is listed here.
Class: Metabolism > Lipid metabolism

Phosphatidylethanolamine (PE) biosynthesis, PA => PS => PE (module M00093, complete in this genome)
(1) Phosphatidate => CDP-diacylglycerol. CTP + Phosphatidate <=> Diphosphate + CDP-diacylglycerol (R01799, EC 2.7.7.41). Catalysed by phosphatidate cytidylyltransferase: OY559_05595.
(2) CDP-diacylglycerol => Phosphatidylserine. CDP-diacylglycerol + L-Serine <=> CMP + Phosphatidylserine (R01800, EC 2.7.8.8). Catalysed by CDP-diacylglycerol---serine O-phosphatidyltransferase: pssA (OY559_03620), OY559_12505.
(3) Phosphatidylserine => Phosphatidylethanolamine. Phosphatidylserine <=> Phosphatidylethanolamine + CO2 (R02055, EC 4.1.1.65). Catalysed by phosphatidylserine decarboxylase: asd (OY559_12770).

Further reactions
  1,2-Diacyl-sn-glycerol => Phosphatidate. ATP + 1,2-Diacyl-sn-glycerol <=> ADP + Phosphatidate (R02240, EC 2.7.1.107). Catalysed by diacylglycerol kinase (ATP): OY559_10015, OY559_15315.
  Phosphatidylcholine => 1-Acyl-sn-glycero-3-phosphocholine. Phosphatidylcholine + H2O <=> 1-Acyl-sn-glycero-3-phosphocholine + Fatty acid (R01315, EC 3.1.1.4). Catalysed by phospholipase A1/A2: OY559_12195.
  Phosphatidylcholine => 2-Acyl-sn-glycero-3-phosphocholine. Phosphatidylcholine + H2O <=> 2-Acyl-sn-glycero-3-phosphocholine + Fatty acid (R01316, EC 3.1.1.32). Catalysed by phospholipase A1/A2: OY559_12195.
  sn-Glycero-3-phosphocholine => sn-Glycerol 3-phosphate + Choline. sn-Glycero-3-phosphocholine + H2O <=> Choline + sn-Glycerol 3-phosphate (R01030, EC 3.1.4.46). Catalysed by glycerophosphoryl diester phosphodiesterase: OY559_18045.
  sn-Glycerol 3-phosphate <=> Glycerone phosphate. sn-Glycerol 3-phosphate + NAD+ <=> Glycerone phosphate + NADH + H+ (R00842, EC 1.1.1.94). Catalysed by glycerol-3-phosphate dehydrogenase (NAD(P)+): OY559_00800.
  sn-Glycerol 3-phosphate <=> Glycerone phosphate. sn-Glycerol 3-phosphate + NADP+ <=> Glycerone phosphate + NADPH + H+ (R00844, EC 1.1.1.94). Catalysed by glycerol-3-phosphate dehydrogenase (NAD(P)+): OY559_00800.
  sn-Glycerol 3-phosphate => 1-Acyl-sn-glycerol 3-phosphate. sn-Glycerol 3-phosphate + Acyl-CoA <=> 1-Acyl-sn-glycerol 3-phosphate + CoA (R00851, EC 2.3.1.15). Catalysed by glycerol-3-phosphate O-acyltransferase: plsB (OY559_19195).
  sn-Glycerol 3-phosphate => 1-Acyl-sn-glycerol 3-phosphate. Acyl phosphate + sn-Glycerol 3-phosphate <=> 1-Acyl-sn-glycerol 3-phosphate + Orthophosphate (R12241, EC 2.3.1.275). Catalysed by acyl phosphate:glycerol-3-phosphate acyltransferase: plsY (OY559_03050).
  Phosphatidylserine => 2-Acyl-sn-glycero-3-phosphoserine. Phosphatidylserine + H2O <=> 2-Acyl-sn-glycero-3-phosphoserine + Fatty acid (R04034, EC 3.1.1.32). Catalysed by phospholipase A1/A2: OY559_12195.
  Phosphatidylethanolamine => 1-Acyl-sn-glycero-3-phosphoethanolamine. Phosphatidylethanolamine + H2O <=> 1-Acyl-sn-glycero-3-phosphoethanolamine + Fatty acid (R02053, EC 3.1.1.4). Catalysed by phospholipase A1/A2: OY559_12195.
  sn-Glycero-3-phosphoethanolamine => Ethanolamine + sn-Glycerol 3-phosphate. sn-Glycero-3-phosphoethanolamine + H2O <=> Ethanolamine + sn-Glycerol 3-phosphate (R01470, EC 3.1.4.46). Catalysed by glycerophosphoryl diester phosphodiesterase: OY559_18045.
  Phosphatidylethanolamine => 2-Acyl-sn-glycero-3-phosphoethanolamine. Phosphatidylethanolamine + H2O <=> 2-Acyl-sn-glycero-3-phosphoethanolamine + Fatty acid (R02054, EC 3.1.1.32). Catalysed by phospholipase A1/A2: OY559_12195.
  CDP-diacylglycerol => Phosphatidylglycerophosphate. CDP-diacylglycerol + sn-Glycerol 3-phosphate <=> CMP + Phosphatidylglycerophosphate (R01801, EC 2.7.8.5). Catalysed by CDP-diacylglycerol---glycerol-3-phosphate 3-phosphatidyltransferase: pgsA (OY559_11940).
  Phosphatidylglycerophosphate => Phosphatidylglycerol. Phosphatidylglycerophosphate + H2O <=> Phosphatidylglycerol + Orthophosphate (R02029, EC 3.1.3.27). Catalysed by phosphatidylglycerophosphatase C: OY559_03300.
  Phosphatidylglycerol => Cardiolipin. 2 Phosphatidylglycerol <=> Cardiolipin + Glycerol (R07390, EC 2.7.8.-). Catalysed by cardiolipin synthase A/B: cls (OY559_00075), cls (OY559_19015).

Modules complete in this genome
  Phosphatidylethanolamine (PE) biosynthesis, PA => PS => PE (M00093)
